Pyridoxine 5'-phosphate biosynthesis in Methylophilus rhizosphaerae

Class: Cofactor biosynthesis. Proteins placed by automatic annotation (unreviewed entries).

Sub-pathway: pyridoxine 5'-phosphate from D-erythrose 4-phosphate
Step 3 of 5: phosphoserine transaminase (EC 2.6.1.52). Genes: serC (SAMN05192566_1344, A0A1G9BUS7)
  O-phospho-L-serine + 2-oxoglutarate = 3-phosphooxypyruvate + L-glutamate [RHEA:14329]
  4-(phosphooxy)-L-threonine + 2-oxoglutarate = (R)-3-hydroxy-2-oxo-4-phosphooxybutanoate + L-glutamate [RHEA:16573]
Step 3 of 5: phosphoserine transaminase (EC 2.6.1.52). Genes: serC (SAMN05192566_0056, A0A1G8Z2U3)
  4-(phosphooxy)-L-threonine + 2-oxoglutarate = (R)-3-hydroxy-2-oxo-4-phosphooxybutanoate + L-glutamate [RHEA:16573]
  O-phospho-L-serine + 2-oxoglutarate = 3-phosphooxypyruvate + L-glutamate [RHEA:14329]
Step 4 of 5: 4-hydroxythreonine-4-phosphate dehydrogenase (EC 1.1.1.262). Genes: pdxA (SAMN05192566_1232, A0A1G9BLG0)
  4-(phosphooxy)-L-threonine + NAD(+) = 3-amino-2-oxopropyl phosphate + CO2 + NADH [RHEA:32275]
Step 5 of 5: pyridoxine 5'-phosphate synthase (EC 2.6.99.2). Genes: pdxJ (SAMN05192566_1891, A0A1G9DBM4)
  3-amino-2-oxopropyl phosphate + 1-deoxy-D-xylulose 5-phosphate = pyridoxine 5'-phosphate + phosphate + 2 H2O + H(+) [RHEA:15265]
